MapMan bin: Cell cycle organisation > DNA replication > endoreduplication > somatic DNA topoisomerase VI complex > subunit TOP6B
Species: Trifolium pratense
Database: MapMan bin assignment (PLAZA 5.0)
Identifier: 13.2.6.1.2
Parent bin: Cell cycle organisation > DNA replication > endoreduplication > somatic DNA topoisomerase VI complex

Genes assigned to this bin (4):
TPR.G29742, TPR.G18851, TPR.G29743, TPR.G29746
